Organism: Eikenella halliae. Proteins placed by automatic annotation (unreviewed entries).

Sub-pathway: lipid IV(A) from (3R)-3-hydroxytetradecanoyl-[acyl-carrier-protein] and UDP-N-acetyl-alpha-D-glucosamine
Step 1 of 6: acyl-[acyl-carrier-protein]--UDP-N-acetylglucosamine O-acyltransferase (EC 2.3.1.129). Genes: lpxA (A7Q00_02105, A0A1B6W150)
  a (3R)-hydroxyacyl-[ACP] + UDP-N-acetyl-alpha-D-glucosamine = a UDP-3-O-[(3R)-3-hydroxyacyl]-N-acetyl-alpha-D-glucosamine + holo-[ACP] [RHEA:67812]
Step 2 of 6: UDP-3-O-acyl-N-acetylglucosamine deacetylase (EC 3.5.1.108). Genes: lpxC (A7Q00_04430, A0A1B6VZH4)
  a UDP-3-O-[(3R)-3-hydroxyacyl]-N-acetyl-alpha-D-glucosamine + H2O = a UDP-3-O-[(3R)-3-hydroxyacyl]-alpha-D-glucosamine + acetate [RHEA:67816]
Step 4 of 6: UDP-2,3-diacylglucosamine diphosphatase (EC 3.6.1.54). Genes: lpxH (A7Q00_01350, A0A1B6W1I9)
  UDP-2-N,3-O-bis[(3R)-3-hydroxytetradecanoyl]-alpha-D-glucosamine + H2O = 2-N,3-O-bis[(3R)-3-hydroxytetradecanoyl]-alpha-D-glucosaminyl 1-phosphate + UMP + 2 H(+) [RHEA:25213]
Step 6 of 6: tetraacyldisaccharide 4'-kinase (EC 2.7.1.130). Genes: lpxK (A7Q00_08780, A0A1B6VX36)
  a lipid A disaccharide + ATP = a lipid IVA + ADP + H(+) [RHEA:67840]

Pathway: lipid IV(A) biosynthesis (glycolipid biosynthesis) in Eikenella halliae.
